MapMan bin: Protein modification > methylation
Species: Actinidia chinensis
Database: MapMan bin assignment (PLAZA 5.0)
Identifier: 18.10
Parent bin: Protein modification
Child terms with annotated genes: Protein modification > methylation > glutamate O-carboxy-methyltransferase (1); Protein modification > methylation > type-I arginine N-methyltransferase (PRMT10) (3); Protein modification > methylation > type-II arginine N-methyltransferase (PRMT7) (1); Protein modification > methylation > protein-S-isoprenylcysteine O-carboxy-methyltransferase (1)

Protein modification > methylation > glutamate O-carboxy-methyltransferase (1):
Actinidia08012

Protein modification > methylation > type-I arginine N-methyltransferase (PRMT10) (3):
Actinidia22012, Actinidia26410, Actinidia40445

Protein modification > methylation > type-II arginine N-methyltransferase (PRMT7) (1):
Actinidia14431

Protein modification > methylation > protein-S-isoprenylcysteine O-carboxy-methyltransferase (1):
Actinidia35903
